TCA cycle II (plants and fungi)

Organism: Cucumis sativus
Source: CucumberCyc enzyme list, placed on PMN pathways by enzyme name (computationally predicted pathway/genome database)

Steps:
1. fumarate + H2O <=> (S)-malate (EC 4.2.1.2; FUMHYDR-RXN)
   enzyme: fumarase C, encoded by Cucsa.096910
   follows step 9
2. (S)-malate + NAD+ <=> oxaloacetate + NADH + H+ (EC 1.1.1.37; MALATE-DEH-RXN)
   enzyme: malate dehydrogenase, encoded by Cucsa.197720, Cucsa.308780, Cucsa.246940, Cucsa.161140, Cucsa.383610, Cucsa.256990, Cucsa.259780, Cucsa.361060, Cucsa.363210, Cucsa.273480, Cucsa.278560, Cucsa.025280, Cucsa.103570, Cucsa.030190, Cucsa.288880
3. acetyl-CoA + H2O + oxaloacetate => citrate + coenzyme A + H+ (EC 2.3.3.3, 2.3.3.16, 2.3.3.1; CITSYN-RXN)
   enzyme: citrate synthase, encoded by Cucsa.049950, Cucsa.139700
4. citrate <=> cis-aconitate + H2O (EC 4.2.1.3; ACONITATEDEHYDR-RXN)
   enzyme: aconitase, encoded by Cucsa.322870, Cucsa.148530, Cucsa.043950
5. cis-aconitate + H2O <=> D-threo-isocitrate (EC 4.2.1.3; ACONITATEHYDR-RXN)
   enzyme: aconitase, encoded by Cucsa.322870, Cucsa.148530, Cucsa.043950
6. NAD+ + D-threo-isocitrate => 2-oxoglutarate + NADH + CO2 (EC 1.1.1.286, 1.1.1.41; ISOCITRATE-DEHYDROGENASE-NAD+-RXN)
   enzyme: isocitrate dehydrogenase, encoded by Cucsa.119810, Cucsa.124520, Cucsa.011380, Cucsa.278250, Cucsa.044200
7. 2-oxoglutarate + coenzyme A + NAD+ => succinyl-CoA + CO2 + NADH (EC 1.2.1.105; 2OXOGLUTARATEDEH-RXN)
   no enzyme is linked to this step in the database
8. succinyl-CoA + ADP + phosphate <=> succinate + coenzyme A + ATP (EC 6.2.1.5; SUCCCOASYN-RXN)
   enzyme: succinyl-CoA synthetase, encoded by Cucsa.122260, Cucsa.348970
9. an electron-transfer quinone + succinate [in] <=> an electron-transfer quinol + fumarate [in] (EC 1.3.5.1; RXN-14971; location: inner membrane (sensu Gram-negative Bacteria))
   enzyme: succinate dehydrogenase, encoded by Cucsa.201390, Cucsa.232700, Cucsa.366180, Cucsa.156220, Cucsa.355740.2, Cucsa.029520, Cucsa.197150, Cucsa.294000

Genes (36): Cucsa.096910, Cucsa.197720, Cucsa.308780, Cucsa.246940, Cucsa.161140, Cucsa.383610, Cucsa.256990, Cucsa.259780, Cucsa.361060, Cucsa.363210, Cucsa.273480, Cucsa.278560, Cucsa.025280, Cucsa.103570, Cucsa.030190, Cucsa.288880, Cucsa.049950, Cucsa.139700, Cucsa.322870, Cucsa.148530, Cucsa.043950, Cucsa.119810, Cucsa.124520, Cucsa.011380, Cucsa.278250, Cucsa.044200, Cucsa.122260, Cucsa.348970, Cucsa.201390, Cucsa.232700, Cucsa.366180, Cucsa.156220, Cucsa.355740.2, Cucsa.029520, Cucsa.197150, Cucsa.294000

Identifier: PWY-5690
Synonyms: TCA cycle -- aerobic respiration; tricarboxylic acid cycle; citric acid cycle; Szent-Gyorgyi-Krebs cycle; Krebs cycle
Pathway class: TCA cycle
Part of: superpathway of cytosolic glycolysis (plants), pyruvate dehydrogenase and TCA cycle
Evidence in the reference record: computational

Summary (from the reference record of this pathway):
One of the main differences between the eukaryotic TCA cycle (described in this pathway) and the prokaryotic TCA cycle I (prokaryotic) is that the later contains an alternative route between (S)-malate and oxaloacetate, catalyzed by the enzyme malate:quinone oxidoreductase (EC 1.1.99.16). That enzyme is found in some bacteria, but is absence from most eukaryotes, in which the reaction is catalyzed only by the mitochondrial malate dehydrogenase (EC 1.1.1.37). Another difference concerns the enzyme isocitrate dehydrogenase. Prokaryotes possess only an isocitrate dehydrogenase (NADP-dependent) form, which supports both respiration via the TCA cycle and glutamate biosynthesis for anabolic reactions. Eukaryotes, on the other hand, have two types of the enzyme - NADP-dependent forms (EC 1.1.1.42) and NAD-dependent forms (EC 1.1.1.41). It has been shown that the NADP-dependent enzymes are involved primarily in glutamate biosynthesis, while the NAD-dependent enzymes are involved in respiration [PMID 2198251].
